A KEGG organism pathway
Organism: Leptolyngbya boryana (Prokaryotes > Bacteria > Cyanobacteriota > Leptolyngbya)
Genes are placed on KEGG's reference pathway by orthology. The organism may not use every step.

## Reactions
  Phosphatidate => CDP-diacylglycerol. CTP + Phosphatidate <=> Diphosphate + CDP-diacylglycerol (R01799, EC 2.7.7.41). Catalysed by phosphatidate cytidylyltransferase: LBWT_20320.
  1,2-Diacyl-sn-glycerol => Phosphatidate. ATP + 1,2-Diacyl-sn-glycerol <=> ADP + Phosphatidate (R02240, EC 2.7.1.107). Catalysed by diacylglycerol kinase (ATP): LBWT_25100.
  sn-Glycerol 3-phosphate <=> Glycerone phosphate. sn-Glycerol 3-phosphate + NAD+ <=> Glycerone phosphate + NADH + H+ (R00842, EC 1.1.1.94). Catalysed by glycerol-3-phosphate dehydrogenase (NAD(P)+): LBWT_32830.
  1-Acyl-sn-glycerol 3-phosphate => Phosphatidate. Phosphatidate + CoA <=> 1-Acyl-sn-glycerol 3-phosphate + Acyl-CoA (R02241, EC 2.3.1.51). Catalysed by 1-acyl-sn-glycerol-3-phosphate acyltransferase: LBWT_21920, LBWT_41060.
  sn-Glycerol 3-phosphate <=> Glycerone phosphate. sn-Glycerol 3-phosphate + NADP+ <=> Glycerone phosphate + NADPH + H+ (R00844, EC 1.1.1.94). Catalysed by glycerol-3-phosphate dehydrogenase (NAD(P)+): LBWT_32830.
  sn-Glycerol 3-phosphate => 1-Acyl-sn-glycerol 3-phosphate. Acyl phosphate + sn-Glycerol 3-phosphate <=> 1-Acyl-sn-glycerol 3-phosphate + Orthophosphate (R12241, EC 2.3.1.275). Catalysed by acyl phosphate:glycerol-3-phosphate acyltransferase: LBWT_15320.
  CDP-diacylglycerol => Phosphatidylglycerophosphate. CDP-diacylglycerol + sn-Glycerol 3-phosphate <=> CMP + Phosphatidylglycerophosphate (R01801, EC 2.7.8.5). Catalysed by CDP-diacylglycerol---glycerol-3-phosphate 3-phosphatidyltransferase: LBWT_24830, LBWT_9660.
  Phosphatidylglycerophosphate => Phosphatidylglycerol. Phosphatidylglycerophosphate + H2O <=> Phosphatidylglycerol + Orthophosphate (R02029, EC 3.1.3.27). Catalysed by phosphatidylglycerophosphatase: LBWT_4640.
  Phosphatidylglycerol => Cardiolipin. 2 Phosphatidylglycerol <=> Cardiolipin + Glycerol (R07390, EC 2.7.8.-). Catalysed by cardiolipin synthase A/B: LBWT_28160, LBWT_31230.

Name of this pathway: Glycerophospholipid metabolism - Leptolyngbya boryana
KEGG pathway lbo00564
Class: Metabolism > Lipid metabolism
